Organism: Vibrio aquimaris. Proteins placed by automatic annotation (unreviewed entries).

Sub-pathway: adenosylcobalamin from cob(II)yrinate a,c-diamide
Step 2 of 7: corrinoid adenosyltransferase (EC 2.5.1.17). Genes: btuR (FIV01_04910, A0A5P9CI96)
  2 cob(II)yrinate a,c diamide + reduced [electron-transfer flavoprotein] + 2 ATP = 2 adenosylcob(III)yrinate a,c-diamide + 2 triphosphate + oxidized [electron-transfer flavoprotein] + 3 H(+) [RHEA:11528]
  2 cob(II)alamin + reduced [electron-transfer flavoprotein] + 2 ATP = 2 adenosylcob(III)alamin + 2 triphosphate + oxidized [electron-transfer flavoprotein] + 3 H(+) [RHEA:28671]

Not placed at a step:
Other members. Genes: FIV01_02540 (A0A5P9CHH8), cobQ (FIV01_15475, A0A5P9CNB7)

Pathway: adenosylcobalamin biosynthesis (cofactor biosynthesis) in Vibrio aquimaris.
